One subsystem of 2692236.3 (emmamglass/ProbioticsAndWomensHealth), a genome-scale metabolic model of Thalassovita mangrovi: 12 reactions and 10 genes.
The model file names no subsystems; reactions are grouped by the subsystem or pathway that their identifiers have in BiGG, VMH, KEGG or MetaCyc, so a group may be only a fragment of its pathway.
Gene identifiers with a prefix, such as tgl:HFZ77_16110, appear to be sequence matches in KEGG and can belong to other species.

1. Cdp-Me Kinase, EC 2.7.1.148
   4--cytidine5-diphospho-2-C-methyl-D-erythritol + ATP <-> 2-phospho-4--cytidine5-diphospho-2-C-methyl-D-erythritol + ADP + H+  (cytosol)
   Genes: tgl:HFZ77_16110

2. (E)-4-hydroxy-3-methylbut-2-en-1-yl-diphosphate:oxidized ferredoxin, EC 1.17.7.1
   2-C-methyl-D-erythritol2-4-cyclodiphosphate + 2 H+ + 2 Reducedferredoxin <-> H2O + 1-Hydroxy-2-methyl-2-butenyl 4-diphosphate + 2 Oxidizedferredoxin  (cytosol)
   Genes: tgl:HFZ77_03960 or azz:DEW08_08080

3. (E)-4-hydroxy-3-methylbut-2-en-1-yl diphosphate reductase, EC 1.17.1.2
   1-Hydroxy-2-methyl-2-butenyl 4-diphosphate + NADH + H+ -> DMAPP + H2O + NAD  (cytosol)
   Genes: sth:STH1670 or tgl:HFZ77_13715

4. (2E,6E)-farnesyl diphosphate synthetase, EC 2.5.1.1
   Isopentenyldiphosphate + DMAPP -> PPi + H+ + Geranyldiphosphate  (cytosol)
   Genes: tgl:HFZ77_11030

5. (2E,6E)-farnesyl diphosphate synthase, EC 2.5.1.10
   Geranyldiphosphate + Isopentenyldiphosphate -> PPi + H+ + Farnesyldiphosphate  (cytosol)
   Genes: tgl:HFZ77_11030

6. (2E,6E)-Farnesyl-Diphosphate:Isopentenyl-Diphosphate Farnesyltranstransferase (Adding 5 Isopentenyl Units), EC 2.5.1.90
   Farnesyldiphosphate + 5 Isopentenyldiphosphate -> Farnesylfarnesylgeraniol + 5 PPi + 5 H+  (cytosol)
   Genes: tgl:HFZ77_16115

7. (E)-4-hydroxy-3-methylbut-2-en-1-yl diphosphate reductase, EC 1.17.1.2
   NADPH + H+ + 1-Hydroxy-2-methyl-2-butenyl 4-diphosphate -> H2O + NADP + Isopentenyldiphosphate  (cytosol)
   Genes: sth:STH1670 or tgl:HFZ77_13715

8. Di-Trans,Poly-Cis-Decaprenyl-Diphosphate:Isopentenyl-Diphosphate, EC 2.5.1.31
   7 Isopentenyldiphosphate + trans,trans,cis-Geranylgeranyl diphosphate -> Bactoprenyl diphosphate + 7 PPi + 7 H+  (cytosol)
   Genes: tgl:HFZ77_00310

9. Isopentenyl Phosphate Kinase, EC 2.7.4.-, 2.7.4.26
   ATP + H+ + Isopentenyl phosphate <-> ADP + Isopentenyldiphosphate  (cytosol)

10. 1-Deoxy-D-xylulose-5-phosphate isomeroreductase, EC 1.1.1.267
   2-C-methyl-D-erythritol4-phosphate + NADP <-> NADPH + H+ + 1-deoxy-D-xylulose5-phosphate  (cytosol)
   Genes: tgl:HFZ77_00320

11. 2-C-methyl-D-erythritol 2,4-cyclodiphosphate synthase, EC 4.6.1.12
   CMP + 2-C-methyl-D-erythritol2-4-cyclodiphosphate -> 2-phospho-4--cytidine5-diphospho-2-C-methyl-D-erythritol  (cytosol)
   Genes: tgl:HFZ77_01920

12. (R)-Mevalonate:NAD+ oxidoreductase (CoA-acetylating), EC 1.1.1.88
   Mevalonic acid + 2 NAD + CoA <-> 2 NADH + 2 H+ + HMG-CoA  (cytosol)

Genes: tgl:HFZ77_00310, sth:STH1670, tgl:HFZ77_13715, tgl:HFZ77_16115, tgl:HFZ77_16110, tgl:HFZ77_03960, azz:DEW08_08080, tgl:HFZ77_00320, tgl:HFZ77_01920, tgl:HFZ77_11030

Subsystem: Terpenoid backbone biosynthesis